Organism: Peribacillus deserti. Proteins placed by automatic annotation (unreviewed entries).

Sub-pathway: L-leucine from 3-methyl-2-oxobutanoate
Step 1 of 4: 2-isopropylmalate synthase (EC 2.3.3.13). Genes: leuA (CUU66_09140, A0A2N5M764)
  3-methyl-2-oxobutanoate + acetyl-CoA + H2O = (2S)-2-isopropylmalate + CoA + H(+) [RHEA:21524]
Step 2 of 4: 3-isopropylmalate dehydratase (EC 4.2.1.33). Genes: leuC (CUU66_09130, A0A2N5M744), leuD (CUU66_09125, A0A2N5M7C6)
  (2R,3S)-3-isopropylmalate = (2S)-2-isopropylmalate [RHEA:32287]
Step 3 of 4: 3-isopropylmalate dehydrogenase (EC 1.1.1.85). Genes: leuB (CUU66_09135, A0A2N5M779)
  (2R,3S)-3-isopropylmalate + NAD(+) = 4-methyl-2-oxopentanoate + CO2 + NADH [RHEA:32271]
Step 4 of 4: branched-chain-amino-acid transaminase (EC 2.6.1.42). Genes: CUU66_06810 (A0A2N5M891)
  L-valine + 2-oxoglutarate = 3-methyl-2-oxobutanoate + L-glutamate [RHEA:24813]
  L-isoleucine + 2-oxoglutarate = (S)-3-methyl-2-oxopentanoate + L-glutamate [RHEA:24801]
  L-leucine + 2-oxoglutarate = 4-methyl-2-oxopentanoate + L-glutamate [RHEA:18321]

Pathway: L-leucine biosynthesis (amino-acid biosynthesis) in Peribacillus deserti.
